Trehalose biosynthesis in Oceanidesulfovibrio indonesiensis

Class: Glycan biosynthesis. Proteins placed by automatic annotation (unreviewed entries).

Other members. Genes: treZ (DPQ33_07500, A0A7M3MFQ5), treZ (DPQ33_07570, A0A7M3MFR2)
